Bacterial chemotaxis - Halarcobacter bivalviorum
KEGG pathway hbv02030
Organism: Halarcobacter bivalviorum (Prokaryotes > Bacteria > Campylobacterota > Halarcobacter)
Projected from a reference pathway through KEGG orthologs, so not all of it need apply to this organism.
Class: Cellular Processes > Cell motility

Interactions and regulation (reference wiring, genes placed by orthology):
  cheA activates cheY1/cheY2/ABIV_2659 [cheY], cheB and cheV by phosphorylation.
  cheB activates and inhibits ABIV_0128 [mcp] group (ABIV_0128 [mcp], ABIV_0130 [mcp], ABIV_0259 [mcp], ABIV_0433 [mcp], ABIV_0523 [mcp], ABIV_0653 [mcp], ABIV_0707 [mcp], ABIV_0715 [mcp], ABIV_0787 [mcp], ABIV_0912 [mcp], ABIV_1042 [mcp], ABIV_1105 [mcp], ABIV_1125 [mcp], ABIV_1599 [mcp], ABIV_1627 [mcp], ABIV_1699 [mcp], ABIV_1728 [mcp], ABIV_1884 [mcp], ABIV_2631 [mcp]) by demethylation.
  ABIV_0128 [mcp] group activates the complex of cheW + cheA.
  cheY1/cheY2/ABIV_2659 [cheY] acts indirectly on the complex of fliN/fliY + fliM + fliG.
  cheY1/cheY2/ABIV_2659 [cheY] dissociates from cheC.
  cheC binds cheD.
  cheD activates ABIV_0128 [mcp] group.
  The complex of fliN/fliY + fliM + fliG acts indirectly on the complex of motAII + motBII.
  cheR activates and inhibits ABIV_0128 [mcp] group by methylation.
  fliN/fliY inhibits cheY1/cheY2/ABIV_2659 [cheY] by dephosphorylation.
  D-Ribose activates ABIV_0025 [rbsB].

Genes:
  cheR (ABIV_1331): MCP protein methyltransferase [K00575; EC 2.1.1.80]
  fliG (ABIV_0455): flagellar motor switch C-ring protein FliG [K02410]
  fliM (ABIV_2384): flagellar motor switch C-ring protein FliM [K02416]
  fliN (ABIV_0457): flagellar motor switch C-ring protein FliN [K02417]
  fliY (ABIV_0464): flagellar motor switch C-ring protein FliY [K02417]
  motAII (ABIV_0465): flagellar motor stator protein [K02556]
  motBII (ABIV_0466): flagellar motor stator protein [K02557]
  ABIV_0128: MCP-domain signal transduction protein [K03406]
  ABIV_0130: MCP-domain signal transduction protein [K03406]
  ABIV_0259: Cache sensor-containing MCP-domain signal transduction protein [K03406]
  ABIV_0433: Cache sensor-containing MCP-domain signal transduction protein [K03406]
  ABIV_0523: Cache sensor-containing MCP-domain signal transduction protein [K03406]
  ABIV_0653: MCP-domain signal transduction protein [K03406]
  ABIV_0707: MCP-domain signal transduction protein [K03406]
  ABIV_0715: MCP-domain signal transduction protein [K03406]
  ABIV_0787: NIT sensor-containing MCP-domain signal transduction protein [K03406]
  ABIV_0912: Cache sensor-containing MCP-domain signal transduction protein (chemoreceptor zinc-binding domain) [K03406]
  ABIV_1042: MCP-domain signal transduction protein [K03406]
  ABIV_1105: PAS sensor-containing MCP-domain signal transduction protein [K03406]
  ABIV_1125: MCP-domain signal transduction protein [K03406]
  ABIV_1599: MCP-domain signal transduction protein [K03406]
  ABIV_1627: Cache sensor-containing MCP-domain signal transduction protein [K03406]
  ABIV_1699: Cache sensor-containing MCP-domain signal transduction protein [K03406]
  ABIV_1728: MCP-domain signal transduction protein [K03406]
  ABIV_1884: Cache sensor-containing MCP-domain signal transduction protein [K03406]
  ABIV_2631: Cache sensor-containing MCP-domain signal transduction protein [K03406]
  cheA (ABIV_1332): chemotaxis sensory histidine kinase [K03407; EC 2.7.13.3]
  cheW (ABIV_0525): purine-binding chemotaxis protein CheW [K03408]
  cheC (ABIV_2658): response regulator phosphatase [K03410]
  cheD (ABIV_1330): chemotaxis protein CheD [K03411; EC 3.5.1.44]
  cheB (ABIV_1329): MCP protein-glutamate methylesterase (signal receiver domain) [K03412; EC 3.1.1.61, 3.5.1.44]
  cheY1 (ABIV_0450): chemotaxis regulatory protein [K03413]
  cheY2 (ABIV_1333): chemotaxis regulatory protein [K03413]
  ABIV_2659: two-component system response regulator [K03413]
  cheV (ABIV_1821): chemotaxis signal transduction protein CheV [K03415]
  ABIV_0025: ribose transport system substrate-binding protein [K10439]
